thiosulfate disproportionation IV (rhodanese)

Organism: Micromonas pusilla CCMP1545
Source: MpusillaCyc enzyme list, placed on PMN pathways by enzyme name (computationally predicted pathway/genome database)

Reaction steps:
1. thiosulfate + hydrogen cyanide => 2 H+ + sulfite + thiocyanate (EC 2.8.1.1; THIOSULFATE-SULFURTRANSFERASE-RXN; location: periplasm (sensu Gram-negative Bacteria), cytosol)
   enzyme: thiosulfate sulfurtransferase, encoded by FGENESH3_KG.C_120030, E_GW1.2.380.1, MICPUC2.EUGENE.0000070489

Genes (3): FGENESH3_KG.C_120030, E_GW1.2.380.1, MICPUC2.EUGENE.0000070489

Identifier: PWY-5350
Pathway class: Thiosulfate Disproportionation
Evidence in the reference record: experimental

Summary (from the reference record of this pathway):
Cyanide may be produced in plants during a number of biochemical processes including cyanogenic glucoside degradation and ethylene biosynthesis I (plants) (rev in ). Cyanide is quite toxic and plants need mechanisms to protect themselves from this compound. β-cyanoalanine synthases appear to play a primary role in cyanide detoxification in plants (shown in the cyanide degradation pathway), however, other mechansims, such as the thiosulfanate disproportionation depicted in this pathway, may also be part of the cyanide detoxification process. Although the majority of cyanide may be actively metabolised by plants, cyanide may also contribute to the regulation of several plant processes such as ethylene biosynthesis, nitrate assimiliation, and seed germination. Arabidopsis plants have been shown to have thiosulfate sulfurtransferase activity that increases during the 5th and 6th week of the plant growth period [PMID 17408957]. Several sulfurtransferase enzymes have been shown to accept thiosulfate as a substrate in vitro, including ST1 (3-mercaptopyruvate sulfurtransferase), ST2 (3-mercaptopyruvate sulfurtransferase), and ST16 (sulfurtransferase), however, based on their low activity with this substrate, these are not good candidates for participating in this pathway in vivo [PMID 12482606, 10951223]. However, STR18 shows a high degree of activity in vitro [PMID 12482606] and its expression levels are only detectable in 5 and 6 week-old plants, closely matching the rise in thiosulfate sulfurtransferase activity observed in mature plants [PMID 17408957].
